Path2Models BMID000000141736: D-Arginine and D-ornithine metabolism
Organism: Sclerotinia sclerotiorum (strain ATCC 18683 / 1980 / Ss-1)
3 reactions and 1 gene.
The model assigns no subsystems; reactions are grouped by the KEGG pathway of their KEGG reaction, so a group may be only a fragment of its pathway. Arrows are two-way because the pipeline did not curate directions.

1. D-Ornithine:oxygen oxidoreductase (deaminating) (MNXR1771_i), EC 1.4.3.3
   NH4(+) + 5-amino-2-oxopentanoic acid zwitterion + hydrogen peroxide <=> D-ornithinium(1+) + H2O + dioxygen  (intracellular)
   Genes: SS1G_08525

2. D-Arginine:oxygen oxidoreductase (deaminating) (MNXR1435_i), EC 1.4.3.3
   D-argininium(1+) + H2O + dioxygen <=> 5-guanidino-2-oxopentanoate + NH4(+) + hydrogen peroxide  (intracellular)
   Genes: SS1G_08525

3. D-Ornithine:2-oxoglutarate aminotransferase (MNXR15056_i), EC 2.6.1.21
   D-ornithinium(1+) + a 2-oxocarboxylate <=> 5-amino-2-oxopentanoic acid zwitterion + a D-amino acid  (intracellular)
   Genes: SS1G_08525